# Systemic lupus erythematosus - Molossus molossus (Pallas's mastiff bat)
KEGG pathway mmf05322
Organism: Molossus molossus (Pallas's mastiff bat) (Eukaryotes > Animals > Mammals > Chiroptera)
The steps and any description are KEGG's general ones. This genome's genes are matched to them by orthology.
Class: Human Diseases > Immune disease

Systemic lupus erythematosus (SLE) is a prototypic autoimmune disease characterised by the production of IgG autoantibodies that are specific for self-antigens, such as DNA, nuclear proteins and certain cytoplasmic components, in association with a diverse array of clinical manifestations. The primary pathological findings in patients with SLE are those of inflammation, vasculitis, immune complex deposition, and vasculopathy. Immune complexes comprising autoantibody and self-antigen is deposited particulary in the renal glomeruli and mediate a systemic inflammatory response by activating complement or via Fc{gamma}R-mediated neutrophil and macrophage activation. Activation of complement (C5) leads to injury both through formation of the membrane attack complex (C5b-9) or by generation of the anaphylatoxin and cell activator C5a. Neutrophils and macrophages cause tissue injury by the release of oxidants and proteases.

## Interactions and regulation (reference wiring, genes placed by orthology)
- Key: -> activation, -| inhibition, => induced expression, =| repressed expression, --- binding, -+- dissociation, ..> indirect effect, -/- lost interaction, ... state change.
- the complex of C1S + C1QA/C1QB/C1QC + C1R -> the complex of 118621124 [C4] + C2
- the complex of 118621124 [C4] + C2 -> C3
- CD80/CD86 -> CD28
- 118616804 [MHC2] group (118616804 [MHC2], 118620843 [MHC2], 118620932 [MHC2], 118620976 [MHC2], 118620987 [MHC2], 118621079 [MHC2], 118621122 [MHC2], 118621193 [MHC2], 118621486 [MHC2], 118621915 [MHC2], 118622019 [MHC2]) -> 118629905 [TRAV]/118619714 [TRBV]
- CD40LG -> CD40

## Genes
- 118640469: cathepsin G-like [K01319; EC 3.4.21.20]
- 118643159: cathepsin G-like [K01319; EC 3.4.21.20]
- ELANE (118616311): neutrophil elastase [K01327; EC 3.4.21.37]
- C1R (118623285): complement C1r subcomponent [K01330; EC 3.4.21.41]
- C1S (118624397): complement C1s subcomponent isoform X1 [K01331; EC 3.4.21.42]
- C2 (118621434): complement C2 [K01332; EC 3.4.21.43]
- TNF (118621647): tumor necrosis factor [K03156]
- CD40 (118618725): tumor necrosis factor receptor superfamily member 5 isoform X1 [K03160]
- CD40LG (118636408): CD40 ligand [K03161]
- C1QA (118626712): complement C1q subcomponent subunit A [K03986]
- C1QB (118626897): complement C1q subcomponent subunit B [K03987]
- C1QC (118626684): complement C1q subcomponent subunit C [K03988]
- 118621124: complement C4-B-like [K03989]
- C3 (118615878): complement C3 [K03990]
- C5 (118629732): complement C5 [K03994]
- C6 (118641548): complement component C6 [K03995]
- C7 (118641550): complement component C7 [K03996]
- C8A (118627095): complement component C8 alpha chain [K03997]
- C8B (118626950): complement component C8 beta chain [K03998]
- C8G (118630123): complement component C8 gamma chain [K03999]
- C9 (118641556): complement component C9 [K04000]
- IFNG (118624687): interferon gamma [K04687]
- GRIN2A (118641796): glutamate receptor ionotropic, NMDA 2A isoform X1 [K05209]
- GRIN2B (118623871): glutamate receptor ionotropic, NMDA 2B [K05210]
- CD80 (118617671): T-lymphocyte activation antigen CD80 [K05412]
- CD86 (118617834): T-lymphocyte activation antigen CD86 isoform X1 [K05413]
- IL10 (118637558): interleukin-10 [K05443]
- ACTN1 (118626336): alpha-actinin-1 isoform X1 [K05699]
- ACTN4 (118638454): alpha-actinin-4 isoform X1 [K05699]
- FCGR3A (118637098): low affinity immunoglobulin gamma Fc region receptor III-A isoform X1 [K06463]
- CD28 (118625215): T-cell-specific surface glycoprotein CD28 [K06470]
- 118637096: low affinity immunoglobulin gamma Fc region receptor III-like isoform X1 [K06472]
- FCGR1A (118637846): high affinity immunoglobulin gamma Fc receptor I [K06498]
- 118616804: MHC class II antigen [K06752]
- 118620843: MHC class II antigen [K06752]
- 118620932: MHC class II antigen [K06752]
- 118620976: MHC class II antigen [K06752]
- 118620987: MHC class II antigen [K06752]
- 118621079: MHC class II antigen [K06752]
- 118621122: MHC class II antigen [K06752]
- 118621193: MHC class II antigen [K06752]
- 118621486: MHC class II antigen [K06752]
- 118621915: MHC class II antigen [K06752]
- 118622019: MHC class II antigen [K06752]
- TRIM21 (118628963): E3 ubiquitin-protein ligase TRIM21 [K10651; EC 2.3.2.27]
- 118629905: T cell receptor alpha chain MC.7.G5-like [K10784]
- 118619714: uncharacterized protein LOC118619714 [K10785]
- SNRPB (118619016): small nuclear ribonucleoprotein-associated proteins B and B' isoform X1 [K11086]
- SNRPD1 (118618620): small nuclear ribonucleoprotein Sm D1 [K11087]
- 118619565: small nuclear ribonucleoprotein Sm D1-like [K11087]
- 118624734: small nuclear ribonucleoprotein Sm D1-like isoform X1 [K11087]
- 118615568: small nuclear ribonucleoprotein Sm D3-like [K11088]
- SNRPD3 (118640056): small nuclear ribonucleoprotein Sm D3 [K11088]
- RO60 (118640572): 60 kDa SS-A/Ro ribonucleoprotein [K11089]
- SSB (118625162): lupus La protein [K11090]
- 118616024: core histone macro-H2A.1 isoform X1 [K11251]
- 118619389: histone H2A.V-like [K11251]
- 118620312: histone H2A.V [K11251]
- 118624572: histone H2A.J [K11251]
- 118628201: histone H2AX [K11251]
- 118630504: histone H2A.Z [K11251]
- 118632310: core histone macro-H2A.2 [K11251]
- 118635690: histone H2A-Bbd type 2/3 [K11251]
- 118636622: histone H2A-Bbd type 2/3-like [K11251]
- 118636638: histone H2A-Bbd type 2/3-like [K11251]
- 118637163: histone H2A type 1-H-like [K11251]
- 118637168: histone H2A type 1 [K11251]
- 118637169: histone H2A type 1-D [K11251]
- 118637170: histone H2A type 1 [K11251]
- 118637171: histone H2A type 1 [K11251]
- 118637172: histone H2A type 1-D [K11251]
- 118637173: histone H2A type 1 [K11251]
- 118637174: histone H2A type 1 [K11251]
- 118637175: histone H2A type 1 [K11251]
- 118637176: histone H2A type 1 [K11251]
- 118637177: histone H2A type 1-H [K11251]
- 118637196: histone H2A type 1-like [K11251]
- 118637411: histone H2A type 1-A-like [K11251]
- 118637619: core histone macro-H2A.1-like [K11251]
- 118638005: histone H2A type 2-A [K11251]
- 118638007: histone H2A type 2-A [K11251]
- 118638008: histone H2A type 2-B [K11251]
- 118638009: histone H2A type 2-C [K11251]
- 118619915: histone H2B type 2-E1 [K11252]
- 118637164: histone H2B type 1-K-like [K11252]
- 118637165: histone H2B type 1-M [K11252]
- 118637180: histone H2B type 1-K [K11252]
- 118637181: histone H2B type 1-C/E/F/G/I [K11252]
- 118637182: histone H2B type 1-H [K11252]
- 118637183: histone H2B type 1-C/E/F/G/I [K11252]
- 118637184: histone H2B type 1-C/E/F/G/I [K11252]
- 118637185: histone H2B type 1-C/E/F/G/I [K11252]
- 118637186: histone H2B type 1-C/E/F/G/I [K11252]
- 118637187: histone H2B type 1-C/E/F/G/I [K11252]
- 118637188: histone H2B type 1-K [K11252]
- 118637189: histone H2B type 1-C/E/F/G/I [K11252]
- 118637191: histone H2B type 1-B [K11252]
- 118637192: histone H2B type 2-E [K11252]
- 118637193: histone H2B type 1-H-like [K11252]
- 118637348: histone H2B type 1-A [K11252]
- 118637410: histone H2B type 1-A-like isoform X1 [K11252]
- 118637847: histone H2B type 2-F [K11252]
- 118638010: histone H2B type 2-E [K11252]
- 118638011: histone H2B type 2-E [K11252]
- 118638373: histone H2B 1/2-like [K11252]
- 118641463: histone H2B subacrosomal variant-like [K11252]
- 118621044: histone H3.3A-like [K11253]
- 118623257: histone H3.3A-like [K11253]
- 118624560: histone H3.3A-like [K11253]
- 118625702: histone H3.3A-like [K11253]
- 118633745: histone H3.3A [K11253]
- 118634059: histone H3.3A-like [K11253]
- 118636230: histone H3.3A-like [K11253]
- 118637166: histone H3.1 [K11253]
- 118637167: histone H3.1 [K11253]
- 118637202: LOW QUALITY PROTEIN: uncharacterized protein LOC118637202 [K11253]
- 118637203: histone H3.1-like [K11253]
- 118637255: histone H3.1-like [K11253]
- 118637620: uncharacterized protein LOC118637620 [K11253]
- 118637624: uncharacterized protein LOC118637624 [K11253]
- 118638004: histone H3 [K11253]
- 118638014: histone H3-like [K11253]
- 118638015: histone H3-like [K11253]
- 118640520: histone H3.3A [K11253]
- 118643815: histone H3.3A-like [K11253]
- 118637194: histone H4 [K11254]
- 118637195: histone H4 [K11254]
- 118637197: histone H4 [K11254]
- 118637198: histone H4 [K11254]
- 118638012: histone H4 [K11254]
